A KEGG organism pathway
Organism: Xenorhabdus bovienii CS03 (Prokaryotes > Bacteria > Enterobacteria > Xenorhabdus)
Genes are placed on KEGG's reference pathway by orthology. The organism may not use every step.

Reactions:
- 3-[(3aS,4S,5R,7aS)-5-Hydroxy-7a-methyl-1-oxooctahydro-1H-inden-4-yl]-3-oxopropanoyl-CoA => Acetyl-CoA + (3aS,4S,5R,7aS)-5-Hydroxy-7a-methyl-1-oxooctahydro-1H-indene-4-carboxyl-CoA. 3-[(3aS,4S,5R,7aS)-5-Hydroxy-7a-methyl-1-oxooctahydro-1H-inden-4-yl]-3-oxopropanoyl-CoA + CoA <=> (3aS,4S,5R,7aS)-5-Hydroxy-7a-methyl-1-oxooctahydro-1H-indene-4-carboxyl-CoA + Acetyl-CoA (R13479, EC 2.3.1.16). Catalysed by acetyl-CoA acyltransferase: fadI (XBW1_1858), fadA (XBW1_4066).
- 9-Carboxy-6-methyl-3,7-dioxononanoyl-CoA => Acetyl-CoA + 7-Carboxy-4-methyl-5-oxoheptanoyl-CoA. 9-Carboxy-6-methyl-3,7-dioxononanoyl-CoA + CoA <=> 7-Carboxy-4-methyl-5-oxoheptanoyl-CoA + Acetyl-CoA (R13483, EC 2.3.1.16). Catalysed by acetyl-CoA acyltransferase: fadI, fadA.
- 3,24-Dioxocholest-4-en-26-oyl-CoA => Propanoyl-CoA + 3-Oxochol-4-en-24-oyl-CoA. 3,24-Dioxocholest-4-en-26-oyl-CoA + CoA <=> 3-Oxochol-4-en-24-oyl-CoA + Propanoyl-CoA (R13467, EC 2.3.1.16). Catalysed by acetyl-CoA acyltransferase: fadI, fadA.
- 3,22-Dioxochol-4-en-24-oyl-CoA => Acetyl-CoA + 3-Oxopregnene-20-carboxyl-CoA. 3,22-Dioxochol-4-en-24-oyl-CoA + CoA <=> 3-Oxopregnene-20-carboxyl-CoA + Acetyl-CoA (R13471, EC 2.3.1.16). Catalysed by acetyl-CoA acyltransferase: fadI, fadA.

This pathway is Steroid degradation - Xenorhabdus bovienii CS03.
KEGG pathway xbv00984
Class: Metabolism > Xenobiotics biodegradation and metabolism
